# Nitrotoluene degradation - Streptomyces buecherae
KEGG pathway sby00633
Organism: Streptomyces buecherae (Prokaryotes > Bacteria > Actinomycetota > Streptomyces)
The steps and any description are KEGG's general ones. This genome's genes are matched to them by orthology.
Class: Metabolism > Xenobiotics biodegradation and metabolism

Reactions:
* Trinitrotoluene => 4-Hydroxylamino-2,6-dinitrotoluene. Trinitrotoluene + 2 NADPH + 2 H+ <=> 4-Hydroxylamino-2,6-dinitrotoluene + 2 NADP+ + H2O (R08014, EC 1.-.-.-). Catalysed by N-ethylmaleimide reductase: H7H31_23835, H7H31_30260, H7H31_19195.
* Trinitrotoluene => 4-Hydroxylamino-2,6-dinitrotoluene. Trinitrotoluene + 2 NADH + 2 H+ <=> 4-Hydroxylamino-2,6-dinitrotoluene + 2 NAD+ + H2O (R08017, EC 1.-.-.-). Catalysed by N-ethylmaleimide reductase: H7H31_23835, H7H31_30260, H7H31_19195.
* Trinitrotoluene => 2-Hydroxylamino-4,6-dinitrotoluene. Trinitrotoluene + 2 NADH + 2 H+ <=> 2-Hydroxylamino-4,6-dinitrotoluene + 2 NAD+ + H2O (R08042, EC 1.-.-.-). Catalysed by N-ethylmaleimide reductase: H7H31_23835, H7H31_30260, H7H31_19195.
